A KEGG organism pathway
Organism: Pandoraea vervacti (Prokaryotes > Bacteria > Betaproteobacteria > Pandoraea)
Genes are placed on KEGG's reference pathway by orthology. The organism may not use every step.

[Reaction sequence 1]
(1) D-Fructose 6-phosphate <=> D-Mannose 6-phosphate. D-Mannose 6-phosphate <=> D-Fructose 6-phosphate (R00772, EC 5.3.1.8). Catalysed by mannose-1-phosphate guanylyltransferase / mannose-6-phosphate isomerase: UC34_23115, UC34_23535.
(2) D-Mannose 6-phosphate <=> D-Mannose 1-phosphate (R01818, EC 5.4.2.8). Catalysed by phosphomannomutase / phosphoglucomutase: UC34_20870.
(3) D-Mannose 1-phosphate => GDP-mannose. GTP + D-Mannose 1-phosphate <=> Diphosphate + GDP-mannose (R00885, EC 2.7.7.13). Catalysed by mannose-1-phosphate guanylyltransferase / mannose-6-phosphate isomerase: UC34_23115, UC34_23535.

[Further reactions]
- GDP-mannose => GDP-4-dehydro-6-deoxy-D-mannose. GDP-mannose <=> GDP-4-dehydro-6-deoxy-D-mannose + H2O (R00888, EC 4.2.1.47). Catalysed by GDPmannose 4,6-dehydratase: UC34_23530.
- D-Fructose => D-Fructose 6-phosphate. ATP + D-Fructose <=> ADP + D-Fructose 6-phosphate (R00760, EC 2.7.1.4). Catalysed by fructokinase: UC34_05620.
- D-Fructose 1,6-bisphosphate => D-Fructose 6-phosphate. D-Fructose 1,6-bisphosphate + H2O <=> D-Fructose 6-phosphate + Orthophosphate (R00762, EC 3.1.3.11). Catalysed by fructose-1,6-bisphosphatase I: UC34_16960.
- D-Fructose 1,6-bisphosphate <=> D-Glyceraldehyde 3-phosphate. D-Fructose 1,6-bisphosphate <=> Glycerone phosphate + D-Glyceraldehyde 3-phosphate (R01068, EC 4.1.2.13). Catalysed by fructose-bisphosphate aldolase, class II: UC34_18060.
- D-Glyceraldehyde 3-phosphate <=> Glycerone phosphate (R01015, EC 5.3.1.1). Catalysed by triosephosphate isomerase (TIM): UC34_09135.
- D-Fructose 1-phosphate <=> Glycerone phosphate + D-Glyceraldehyde (R02568, EC 4.1.2.13). Catalysed by fructose-bisphosphate aldolase, class II: UC34_18060.
- D-Mannose => D-Mannose 6-phosphate. Protein N(pi)-phospho-L-histidine + D-Mannose <=> Protein histidine + D-Mannose 6-phosphate (R02630, EC 2.7.1.191). Catalysed by mannose PTS system EIIA component: UC34_02590.
- 2,4-Diketo-3-deoxy-L-fuconate => (S)-Lactate. 2,4-Diketo-3-deoxy-L-fuconate + H2O <=> (S)-Lactate + Pyruvate (R10691, EC 3.7.1.26). Catalysed by 2,4-didehydro-3-deoxy-L-rhamnonate hydrolase: UC34_10385.
- L-Fuculose 1-phosphate => (S)-Lactaldehyde + Glycerone phosphate. L-Fuculose 1-phosphate <=> Glycerone phosphate + (S)-Lactaldehyde (R02262, EC 4.1.2.17). Catalysed by L-fuculose-phosphate aldolase: UC34_03165.
- 2-Dehydro-3-deoxy-L-fuconate => 2,4-Diketo-3-deoxy-L-fuconate. 2-Dehydro-3-deoxy-L-fuconate + NAD+ <=> 2,4-Diketo-3-deoxy-L-fuconate + NADH + H+ (R10690, EC 1.1.1.434). Catalysed by 2-dehydro-3-deoxy-L-fuconate 4-dehydrogenase: UC34_10380.

This pathway is Fructose and mannose metabolism - Pandoraea vervacti.
KEGG pathway pve00051
Class: Metabolism > Carbohydrate metabolism

[Modules complete in this genome]
- GDP-Man biosynthesis, Fru-6P => GDP-Man (M01000)
